EMBL GEMs Dyadobacter tibetensis Y620 1: genome-scale metabolic model of Dyadobacter tibetensis Y620 1
Built automatically with CarveMe from the RefSeq genome (Machado et al. 2018, PMID 30192979).

The model has 1609 reactions, 1156 metabolites and 719 genes. Metabolites by compartment: cytosol 822, periplasm 176, extracellular space 158.
The model file names no subsystems; reactions are grouped by the subsystem or pathway that their identifiers have in BiGG, VMH, KEGG or MetaCyc, so a group may be only a fragment of its pathway.

Subsystems (reactions, genes):
- Exchange and demand reactions: 158, 0
- Cell Envelope Biosynthesis: 114, 41
- Cofactor and Prosthetic Group Biosynthesis: 110, 101
- Glycerophospholipid metabolism: 105, 14
- Transport, Inner Membrane: 103, 35
- Alternate Carbon Metabolism: 90, 86
- Nucleotide Salvage Pathway: 87, 48
- Transport, Outer Membrane Porin: 77, 4
- Transport: 52, 25
- Membrane Lipid Metabolism: 47, 24
- Lipopolysaccharide Biosynthesis / Recycling: 43, 23
- Transport, extracellular: 41, 21
- Inorganic Ion Transport and Metabolism: 28, 13
- Murein Recycling: 25, 13
- Arginine and proline metabolism: 24, 21
- Purine and Pyrimidine Biosynthesis: 23, 23
- Glycolysis / Gluconeogenesis: 20, 29
- Methionine Metabolism: 19, 13
- Tyrosine, Tryptophan, and Phenylalanine Metabolism: 19, 19
- Valine, leucine, and isoleucine metabolism: 18, 14
- Reactions with no subsystem: 18, 12
- Transport, Outer Membrane: 17, 7
- Oxidative Phosphorylation: 17, 37
- Lysine metabolism: 16, 9
- Folate Metabolism: 15, 10
- Amino acids and related molecules: 15, 8
- Murein Biosynthesis: 13, 6
- Cysteine Metabolism: 13, 20
- Threonine and Lysine Metabolism: 12, 14
- Histidine metabolism: 12, 10
- Pentose phosphate pathway: 12, 16
- Citric Acid Cycle: 11, 15
- Membrane Metabolism: 10, 2
- Aromatic Compound degradation: 9, 1
- Pyruvate metabolism: 8, 9
- Alanine and Aspartate Metabolism: 8, 13
- Glycine and Serine Metabolism: 8, 10
- 4 hydroxyphenylacetate catabolism: 7, 4
- Vitamins and Cofactor Biosynthesis: 7, 4
- Nitrogen metabolism: 7, 6
- Lipids: 6, 4
- Amino Acid Metabolism: 6, 6
- Fatty Acid Metabolism: 6, 1
- Glutamate metabolism: 6, 8
- Tyrosine metabolism: 5, 4
- Carbohydrates and related molecules: 5, 4
- Methylglyoxal Metabolism: 5, 6
- Valine, leucine and isoleucine degradation: 5, 3
- Anaplerotic Reactions: 5, 6
- Sulfur metabolism: 4, 4
- Pyrimidine metabolism: 4, 3
- Xylan Metabolism: 4, 2
- Riboflavin metabolism: 3, 3
- Butanoate metabolism: 3, 4
- Nucleotide Metabolism: 3, 3
- Folate biosynthesis: 3, 4
- Terpenoid backbone biosynthesis: 3, 2
- Central Metabolism: 3, 6
- Glycine, serine, alanine, and threonine metabolism: 3, 2
- Glyoxylate Metabolism: 3, 2
- Starch and sucrose metabolism: 3, 3
- Mannan Metabolism: 3, 1
- NAD Metabolism: 3, 3
- Fatty Acid Degradation: 2, 2
- Nucleotides and nucleic acids: 2, 4
- Nucleotides: 2, 3
- TCA cycle: 2, 3
- Glycerolipid metabolism: 2, 4
- Redox Metabolism: 2, 3
- Purine metabolism: 2, 1
- Energy Metabolism: 2, 0
- Glucan Metabolism: 2, 1
- Glyoxylate and dicarboxylate metabolism: 2, 3
- Glutathione metabolism: 2, 3
- Propanoate metabolism: 2, 3
- Membrane bioenergetics: 2, 1
- Biomass and maintenance functions: 2, 3
- Gluconeogenesis: 2, 1
- Respiration: 2, 3
- Ubiquinone and other terpenoid-quinone biosynthesis: 1, 1
- Aromatic Compounds Degradation, B Ketoadipate pathway: 1, 0
- Benzoate degradation: 1, 0
- Urea cycle and metabolism of amino groups: 1, 1
- Carbohydrate Metabolism: 1, 0
- Coenzymes and prosthetic groups: 1, 1
- IMP Biosynthesis: 1, 2
- Stickland Reaction: 1, 1
- Starch metabolism: 1, 1
- Phenylalanine, tyrosine and tryptophan biosynthesis: 1, 2
- Cellulose Metabolism: 1, 0
- Transport, ABC system: 1, 0
- Alternate Carbon and Nitrogen source, Amines and Polyamines Metabolism: 1, 1
- UTP/CTP de novo Synthesis: 1, 1
- Tetrahydrobiopterin: 1, 1
- Fatty acid synthesis: 1, 0
- Methane metabolism: 1, 2
- Photosynthesis: 1, 0
- Glycolysis: 1, 2
- Galactose metabolism: 1, 0
- Glycine, serine and threonine metabolism: 1, 0
- One carbon pool by folate: 1, 2
- Glycogen Metabolism: 1, 1
- Other Amino Acid Metabolism: 1, 1
- ICIT transport: 1, 0
- Respiratory chain: 1, 1
- Laminarine Metabolism: 1, 1
- 1 2 Propanediol Catabolism: 1, 1
- Inositol Metabolism: 1, 1
- Nicotinate and nicotinamide metabolism: 1, 1
- Other: 1, 0
- Nitrite metabolism: 1, 1
- Aromatic Acid Breakdown: 1, 1
- Homogentisate Pathway: 1, 1
- Vitamin B6 metabolism: 1, 1
- Pyridoxine Metabolism: 1, 1
- Alternate Carbon source: 1, 0
- Pentose and glucuronate interconversions: 1, 0
- Fructose and mannose metabolism: 1, 1
- Secondary transporters: 1, 0
- Phosphate and sulfur: 1, 1
- Lipopolysaccharide biosynthesis: 1, 1
- Cofactor and Prosthetic Group Metabolism: 1, 6
- Thiamine metabolism: 1, 1
- UREA CYCLE: 1, 0

Biomass reaction Biomass reaction: 0.000215957 10-Formyltetrahydrofolate + 0.497466 L-Alanine + 0.000215957 S-Adenosyl-L-methionine + 0.286451 L-Arginine + 0.233442 L-Asparagine + 0.233442 L-Aspartate + 52.4155 ATP + 0.00504062 Calcium + 0.00504062 Chloride + 0.000557809 Coenzyme A + 9.68419e-05 Co2+ + 0.129292 CTP + 0.000686609 Cu2+ + 0.0886878 L-Cysteine + 0.0253397 DATP + 0.0261638 DCTP + 0.0261638 DGTP + 0.0253397 DTTP + 0.000215957 Flavin adenine dinucleotide oxidized + 0.00650293 Fe2+ + 0.00756142 Fe3+ + 0.254849 L-Glutamine + 0.254849 L-Glutamate + 0.59329 Glycine + 0.208303 GTP + 47.0666 H2O + 0.0917461 L-Histidine + 0.281354 L-Isoleucine + 0.189029 Potassium + 0.436303 L-Leucine + 0.332324 L-Lysine + 0.148832 L-Methionine + 0.00840103 Magnesium + 0.000215957 5,10-Methylenetetrahydrofolate + 0.000669178 Mn2+ + 9.68419e-05 Menaquinol 8 + 0.00177318 Nicotinamide adenine dinucleotide + 0.000432883 Nicotinamide adenine dinucleotide phosphate + 0.179414 L-Phenylalanine + 0.214074 L-Proline + 0.000215957 Pyridoxal 5'-phosphate + 0.000215957 Riboflavin + 0.208977 L-Serine + 0.004201 Sulfate + 0.000215957 5,6,7,8-Tetrahydrofolate + 0.000215957 Thiamine diphosphate + 0.245675 L-Threonine + 0.0550478 L-Tryptophan + 0.133541 L-Tyrosine + 0.0968419 Undecaprenyl-diphospho-N-acetylmuramoyl-(N-acetylglucosamine)-L-ala-D-glu-meso-2,6-diaminopimeloyl-D-ala-D-ala + 0.139553 UTP + 0.409798 L-Valine + 0.000330231 Zinc => 52.2462 ADP + 52.2462 H+ + 52.242 Phosphate + 0.749462 Diphosphate